699240.12 (emmamglass/PATHGENN): Drug metabolism - cytochrome P450
Organism: Candidatus Lachnocurva vaginae
3 reactions and 1 gene.
The model file names no subsystems; reactions are grouped by the subsystem or pathway that their identifiers have in BiGG, VMH, KEGG or MetaCyc, so a group may be only a fragment of its pathway.
Identifiers like pmic:NW74_00650 are KEGG genes, often of other species, which seem to stand in for this genome's matching genes.

reaction | equation | compartment | EC | gene rule | PMID
rxn11834_c: 2-phenyl-1,3-propanediol monocarbamate:NAD+ oxidoreductase | 2-Phenyl-1,3-propanediol monocarbamate + NAD <-> 3-Carbamoyl-2-phenylpropionaldehyde + NADH + H+ | cytosol | 1.1.1.1 | pmic:NW74_00650 | -
rxn11838_c: 4-hydroxy-5-phenyltetrahydro-1,3-oxazin-2-one:NAD+ oxidoreductase | 4-Hydroxy-5-phenyltetrahydro-1,3-oxazin-2-one + NAD -> 5-Phenyl-1,3-oxazinane-2,4-dione + NADH + H+ | cytosol | 1.1.1.1 | pmic:NW74_00650 | -
rxn11809_c: alcophosphamide:NAD+ oxidoreductase | Aldophosphamide + NADH + H+ <-> Alcophosphamide + NAD | cytosol | 1.1.1.1 | pmic:NW74_00650 | -